Riboflavin biosynthesis in Geodermatophilus amargosae

Class: Cofactor biosynthesis. Proteins placed by automatic annotation (unreviewed entries).

Sub-pathway: 2-hydroxy-3-oxobutyl phosphate from D-ribulose 5-phosphate
Step 1 of 1: 3,4-dihydroxy-2-butanone-4-phosphate synthase (EC 4.1.99.12); GTP cyclohydrolase II (EC 3.5.4.25). Genes: ribBA (SAMN05660657_02618, A0A1I7ABJ6), SAMN05660657_03292 (A0A1I7B571)
  D-ribulose 5-phosphate = (2S)-2-hydroxy-3-oxobutyl phosphate + formate + H(+) [RHEA:18457]
  GTP + 4 H2O = 2,5-diamino-6-hydroxy-4-(5-phosphoribosylamino)-pyrimidine + formate + 2 phosphate + 3 H(+) [RHEA:23704]

Sub-pathway: 5-amino-6-(D-ribitylamino)uracil from GTP
Step 1 of 4: GTP cyclohydrolase II (EC 3.5.4.25). Genes: ribA (SAMN05660657_02203, A0A1I6ZT49)
  GTP + 4 H2O = 2,5-diamino-6-hydroxy-4-(5-phosphoribosylamino)-pyrimidine + formate + 2 phosphate + 3 H(+) [RHEA:23704]
Step 2 of 4: diaminohydroxyphosphoribosylaminopyrimidine deaminase (EC 3.5.4.26); 5-amino-6-(5-phosphoribosylamino)uracil reductase (EC 1.1.1.193). Genes: SAMN05660657_02620 (A0A1I7ABL8)
  2,5-diamino-6-hydroxy-4-(5-phosphoribosylamino)-pyrimidine + H2O + H(+) = 5-amino-6-(5-phospho-D-ribosylamino)uracil + NH4(+) [RHEA:21868]
  5-amino-6-(5-phospho-D-ribitylamino)uracil + NADP(+) = 5-amino-6-(5-phospho-D-ribosylamino)uracil + NADPH + H(+) [RHEA:17845]

Sub-pathway: riboflavin from 2-hydroxy-3-oxobutyl phosphate and 5-amino-6-(D-ribitylamino)uracil
Step 1 of 2: 6,7-dimethyl-8-ribityllumazine synthase (EC 2.5.1.78). Genes: ribH (SAMN05660657_02617, A0A1I7ABI6)
  (2S)-2-hydroxy-3-oxobutyl phosphate + 5-amino-6-(D-ribitylamino)uracil = 6,7-dimethyl-8-(1-D-ribityl)lumazine + phosphate + 2 H2O + H(+) [RHEA:26152]
